# Protein modification > phosphorylation > protein kinase (VPS15)

Organism: Eucalyptus grandis
Source: MapMan bin assignment (PLAZA 5.0)

Genes assigned to this bin (1):
- LOC104438212 (serine/threonine-protein kinase VPS15)

Identifier: 18.4.18
Parent bin: Protein modification > phosphorylation
